Starch and sucrose metabolism - Candidatus Johnevansia muelleri
KEGG pathway eme00500
Organism: Candidatus Johnevansia muelleri (Prokaryotes > Bacteria > other Gammaproteobacteria > Johnevansia)
Derived from the reference map by orthology, which does not show that the pathway is active here.
Class: Metabolism > Carbohydrate metabolism

[Reactions]
D-Glucose => D-Glucose 6-phosphate. ATP + D-Glucose <=> ADP + D-Glucose 6-phosphate (R00299, EC 2.7.1.2). Catalysed by glucokinase: glk (CEM_168).
D-Glucose 6-phosphate <=> D-Fructose 6-phosphate (R00771, EC 5.3.1.9). Catalysed by glucose-6-phosphate isomerase: pgi (CEM_033).
